Proline biosynthesis in Marinicauda algicola RMAR8-3

Genome GCF_017161425.1 (Alphaproteobacteria); 3 of 4 orthologous groups present.

- ProB, Glutamate 5-kinase (COG0263; EC 2.7.2.11): JW792_RS10570 (WP_135995878.1, 283 aa), JW792_RS13410 (WP_135995356.1, 388 aa)
- ProA, Gamma-glutamyl phosphate reductase (COG0014; EC 1.2.1.41): JW792_RS13405 (WP_135995357.1, 419 aa)
- ProC, Pyrroline-5-carboxylate reductase (COG0345; EC 1.5.1.2): JW792_RS00540 (WP_135994590.1, 286 aa)
Not found in this genome: OCDMu (COG2423)
